Amino acid metabolism > degradation > branched-chain amino acid > valine > methylmalonate-semialdehyde dehydrogenase
Arabidopsis thaliana, MapMan bin assignment (PLAZA 5.0)

Identifier: 4.2.7.6.2
Parent bin: Amino acid metabolism > degradation > branched-chain amino acid > valine

Genes assigned to this bin (1):
- ALDH6B2 (aldehyde dehydrogenase 6B2)
